MapMan bin: Coenzyme metabolism > iron-sulfur cluster assembly machinery > mitochondrial ISC system > transfer phase > scaffold protein (NFU4/5)
Species: Sorghum bicolor
Database: MapMan bin assignment (PLAZA 5.0)
Identifier: 7.11.2.2.2
Parent bin: Coenzyme metabolism > iron-sulfur cluster assembly machinery > mitochondrial ISC system > transfer phase

Genes assigned to this bin (1):
- LOC8069538 (nifU-like protein 4, mitochondrial)
